One subsystem of Path2Models BMID000000141929, a genome-scale metabolic model of Ixodes scapularis: 23 reactions and 16 genes.
The model assigns no subsystems; reactions are grouped by the KEGG pathway of their KEGG reaction, so a group may be only a fragment of its pathway. Arrows are two-way because the pipeline did not curate directions.

1. L-serine hydro-lyase (adding homocysteine; L-cystathionine-forming), EC 4.2.1.22
   H2O + L-cystathionine dizwitterion <=> homocysteine zwitterion + L-serine  (intracellular)
   Genes: IscW_ISCW013852

2. S-Adenosyl-L-homocysteine hydrolase, EC 3.3.1.1
   S-adenosyl-L-homocysteine + H2O <=> homocysteine zwitterion + adenosine  (intracellular)
   Genes: IscW_ISCW015944 or IscW_ISCW016595

3. S-Adenosyl-L-methionine:L-homocysteine S-methyltransferase, EC 2.1.1.-, 2.1.1.10
   H(+) + S-adenosyl-L-homocysteine + L-methionine zwitterion <=> homocysteine zwitterion + S-adenosyl-L-methionine  (intracellular)
   Genes: IscW_ISCW020738

4. S-adenosyl-L-methionine carboxy-lyase [(5-deoxy-5-adenosyl)(3-aminopropyl)methylsulfonium-forming], EC 4.1.1.50
   H(+) + S-adenosyl-L-methionine <=> CO(2) + S-adenosylmethioninaminium  (intracellular)
   Genes: IscW_ISCW018876

5. S-adenosylmethioninamine:putrescine 3-aminopropyltransferase, EC 2.5.1.16
   H(+) + spermidine(3+) + 5'-S-methyl-5'-thioadenosine <=> putrescine + S-adenosylmethioninaminium  (intracellular)
   Genes: IscW_ISCW018699

6. S-adenosylmethioninamine:spermidine 3-aminopropyltransferase, EC 2.5.1.16, 2.5.1.22
   H(+) + 5'-S-methyl-5'-thioadenosine + spermine(4+) <=> spermidine(3+) + S-adenosylmethioninaminium  (intracellular)
   Genes: IscW_ISCW019895 or IscW_ISCW018699

7. ATP:L-methionine S-adenosyltransferase, EC 2.5.1.6
   H2O + ATP + L-methionine zwitterion <=> diphosphate(3-) + S-adenosyl-L-methionine + phosphate  (intracellular)
   Genes: IscW_ISCW013817

8. S-Adenosyl-L-methionine:DNA (cytosine-5-)-methyltransferase, EC 2.1.1.37
   H(+) + a DNA 5-methylcytosine + S-adenosyl-L-homocysteine <=> DNA-Cytosines + S-adenosyl-L-methionine  (intracellular)
   Genes: IscW_ISCW001108

9. 5-Methyltetrahydrofolate:L-homocysteine S-methyltransferase, EC 2.1.1.13, 2.1.1.14
   L-methionine zwitterion + (6S)-5,6,7,8-tetrahydrofolate <=> homocysteine zwitterion + 5-methyltetrahydrofolate(2-)  (intracellular)
   Genes: IscW_ISCW020738

10. Trimethylaminoacetate:L-homosysteine S-methyltransferase, EC 2.1.1.5
   homocysteine zwitterion + betaine <=> N,N-dimethylglycine zwitterion + L-methionine zwitterion  (intracellular)
   Genes: IscW_ISCW020738

11. R07396, EC 2.6.1.2, 2.6.1.42, 2.6.1.5, 2.6.1.57, 2.6.1.6, 2.6.1.73
   4-methylthio-2-oxobutanoate + L-glutamate <=> 2-oxoglutarate + L-methionine zwitterion  (intracellular)
   Genes: IscW_ISCW014463

12. L-cysteate:2-oxoglutarate aminotransferase, EC 2.6.1.1
   2-oxoglutarate + L-cysteate(1-) <=> 3-sulfonatopyruvate(2-) + L-glutamate  (intracellular)
   Genes: IscW_ISCW020516

13. 3-sulfino-L-alanine:2-oxoglutarate aminotransferase, EC 2.6.1.-, 2.6.1.1
   2-oxoglutarate + 3-sulfino-L-alanine <=> 3-sulfinyl-pyruvate + L-glutamate  (intracellular)
   Genes: IscW_ISCW020516

14. L-Cysteine:2-oxoglutarate aminotransferase, EC 2.6.1.1, 2.6.1.3
   2-oxoglutarate + L-cysteine zwitterion <=> 3-mercaptopyruvate + L-glutamate  (intracellular)
   Genes: IscW_ISCW020516

15. L-cysteine:2-oxoglutarate aminotransferase, EC 2.6.1.1
   2-oxoglutarate + L-cysteine zwitterion <=> 3-mercaptopyruvate + glutamate(1-)  (intracellular)
   Genes: IscW_ISCW020516

16. L-Methionine:oxygen oxidoreductase (deaminating), EC 1.4.3.2
   H2O + dioxygen + L-methionine zwitterion <=> NH4(+) + hydrogen peroxide + 4-methylthio-2-oxobutanoate  (intracellular)
   Genes: IscW_ISCW014463

17. 1,2-dihydroxy-5-(methylthio)pent-1-en-3-one:oxygen oxidoreductase (formate-forming), EC 1.13.11.54
   H(+) + 4-methylthio-2-oxobutanoate + formate <=> dioxygen + 1,2-dihydroxy-3-keto-5-methylthiopentene  (intracellular)
   Genes: IscW_ISCW007295

18. 1,2-dihydroxy-5-(methylthio)pent-1-en-3-one:oxygen oxidoreductase (formate- and CO-forming), EC 1.13.11.53
   H(+) + dioxygen + 1,2-dihydroxy-3-keto-5-methylthiopentene <=> H(+) + 3-(methylthio)propionate + carbon monoxide(1+) + formate  (intracellular)
   Genes: IscW_ISCW007295

19. L-Cysteine:oxygen oxidoreductase, EC 1.13.11.20
   H(+) + 3-sulfino-L-alanine <=> dioxygen + L-cysteine zwitterion  (intracellular)
   Genes: IscW_ISCW008991

20. 5-Methyltetrahydropteroyltri-L-glutamate:L-homocysteine S-methyltransferase, EC 2.1.1.14
   homocysteine zwitterion + 5-methyltetrahydropteroyltri-L-glutamate(4-) <=> tetrahydropteroyltri-L-glutamate(4-) + L-methionine zwitterion  (intracellular)
   Genes: IscW_ISCW020738

21. L-Serine hydro-lyase, EC 4.3.1.17
   2-aminoacrylic acid + H2O <=> L-serine  (intracellular)
   Genes: IscW_ISCW005673

22. 5-Methylthio-5-deoxy-D-ribose-1-phosphate ketol-isomerase, EC 5.3.1.23
   S-methyl-5-thio-alpha-D-ribose 1-phosphate(2-) <=> S-methyl-5-thio-D-ribulose 1-phosphate(2-)  (intracellular)
   Genes: IscW_ISCW015265

23. S-methyl-5'-thioadenosine:phosphate S-methyl-5-thio-alpha-D-ribosyl-transferase, EC 2.4.2.28
   adenine + S-methyl-5-thio-alpha-D-ribose 1-phosphate(2-) <=> 5'-S-methyl-5'-thioadenosine + phosphate  (intracellular)
   Genes: IscW_ISCW009267

Subsystem: Cysteine and methionine metabolism